Organism: Vanilla planifolia
Source: MapMan bin assignment (PLAZA 5.0)

Genes assigned to this bin (1):
- HPP92_016411

MapMan bin: External stimuli response > salinity > SOS (Salt Overly Sensitive) signalling pathway > sodium:proton antiporter (SOS1)
Identifier: 26.6.1.2
Parent bin: External stimuli response > salinity > SOS (Salt Overly Sensitive) signalling pathway
